Organism: Rattus norvegicus (translated from human by orthology)
Evidence: text mining, prediction, high-throughput screens or automatic expansion of pathway diagrams; not curated as such by hand

Text-mined or predicted regulation:
- Transcription factors without a cited paper, each regulates transcription of [this gene product]: A6KC47, E2f4, Egr1, Ets1, Fos, Hnf4a, Mitf, Zfp263 [PAZAR, DoRothEA confidence D]

Target: Mrpl37
Identifier: Q6AXT0
Protein name: Large ribosomal subunit protein mL37